Target: A0A1B0GWP5
Organism: Rattus norvegicus (translated from human by orthology)
Evidence: text mining, prediction, high-throughput screens or automatic expansion of pathway diagrams; not curated as such by hand
Identifier: A0A1B0GWP5

Text-mined or predicted regulation:
A0A0G2JSI8 induces transcription of A0A1B0GWP5 [ExTRI; PMID 18451177]
Transcription factors without a cited paper, each regulates transcription of A0A1B0GWP5: A0A8I5ZMQ8, Ets1, Fos [PAZAR, DoRothEA confidence D]